Organism: Arabidopsis thaliana. Proteins placed by automatic annotation (unreviewed entries).

Member: 2-(3-amino-3-carboxypropyl)histidine synthase (EC 2.5.1.108). Genes: At5g62030 (Q8RWW3), A0A097PM80
  L-histidyl-[translation elongation factor 2] + S-adenosyl-L-methionine = 2-[(3S)-amino-3-carboxypropyl]-L-histidyl-[translation elongation factor 2] + S-methyl-5'-thioadenosine + H(+) [RHEA:36783]
Other members. Genes: MTG10.5 (At5g62030, F4K541), Q5XF44, At3g59630 (Q9M1A5)

Pathway: peptidyl-diphthamide biosynthesis (protein modification) in Arabidopsis thaliana.
